Pathway: Ribosome - Mytilus californianus (California mussel)
KEGG pathway mcaf03010
Organism: Mytilus californianus (California mussel) (Eukaryotes > Animals > other Protostomes > Mollusks)
Projected from a reference pathway through KEGG orthologs, so not all of it need apply to this organism.
Class: Genetic Information Processing > Translation

Genes:
* 127699881: small subunit ribosomal RNA [K01979]
* 127722881: small subunit ribosomal RNA [K01979]
* 127732463: small subunit ribosomal RNA [K01979]
* 127699882: large subunit ribosomal RNA [K01982]
* 127732464: large subunit ribosomal RNA [K01982]
* 127713123: 5S ribosomal RNA [K01981]
* 127713124: 5S ribosomal RNA [K01981]
* 127713125: 5S ribosomal RNA [K01981]
* 127713126: 5S ribosomal RNA [K01981]
* 127713127: 5S ribosomal RNA [K01981]
* 127713128: 5S ribosomal RNA [K01981]
* 127713129: 5S ribosomal RNA [K01981]
* 127713130: 5S ribosomal RNA [K01981]
* 127713131: 5S ribosomal RNA [K01981]
* 127713132: 5S ribosomal RNA [K01981]
* 127713133: 5S ribosomal RNA [K01981]
* 127713134: 5S ribosomal RNA [K01981]
* 127713135: 5S ribosomal RNA [K01981]
* 127713136: 5S ribosomal RNA [K01981]
* 127713137: 5S ribosomal RNA [K01981]
* 127713139: 5S ribosomal RNA [K01981]
* 127713140: 5S ribosomal RNA [K01981]
* 127713141: 5S ribosomal RNA [K01981]
* 127713142: 5S ribosomal RNA [K01981]
* 127713143: 5S ribosomal RNA [K01981]
* 127713144: 5S ribosomal RNA [K01981]
* 127713145: 5S ribosomal RNA [K01981]
* 127713152: 5S ribosomal RNA [K01981]
* 127713153: 5S ribosomal RNA [K01981]
* 127714526: 5S ribosomal RNA [K01981]
* 127714534: 5S ribosomal RNA [K01981]
* 127714543: 5S ribosomal RNA [K01981]
* 127714549: 5S ribosomal RNA [K01981]
* 127714555: 5S ribosomal RNA [K01981]
* 127714561: 5S ribosomal RNA [K01981]
* 127714569: 5S ribosomal RNA [K01981]
* 127714579: 5S ribosomal RNA [K01981]
* 127714584: 5S ribosomal RNA [K01981]
* 127714588: 5S ribosomal RNA [K01981]
* 127714594: 5S ribosomal RNA [K01981]
* 127714602: 5S ribosomal RNA [K01981]
* 127714610: 5S ribosomal RNA [K01981]
* 127714615: 5S ribosomal RNA [K01981]
* 127714621: 5S ribosomal RNA [K01981]
* 127714631: 5S ribosomal RNA [K01981]
* 127714637: 5S ribosomal RNA [K01981]
* 127714643: 5S ribosomal RNA [K01981]
* 127714649: 5S ribosomal RNA [K01981]
* 127714654: 5S ribosomal RNA [K01981]
* 127714659: 5S ribosomal RNA [K01981]
* 127714663: 5S ribosomal RNA [K01981]
* 127714669: 5S ribosomal RNA [K01981]
* 127714678: 5S ribosomal RNA [K01981]
* 127714684: 5S ribosomal RNA [K01981]
* 127714690: 5S ribosomal RNA [K01981]
* 127714695: 5S ribosomal RNA [K01981]
* 127714704: 5S ribosomal RNA [K01981]
* 127714714: 5S ribosomal RNA [K01981]
* 127714717: 5S ribosomal RNA [K01981]
* 127714724: 5S ribosomal RNA [K01981]
* 127714730: 5S ribosomal RNA [K01981]
* 127714738: 5S ribosomal RNA [K01981]
* 127714743: 5S ribosomal RNA [K01981]
* 127714749: 5S ribosomal RNA [K01981]
* 127714759: 5S ribosomal RNA [K01981]
* 127714768: 5S ribosomal RNA [K01981]
* 127714775: 5S ribosomal RNA [K01981]
* 127714782: 5S ribosomal RNA [K01981]
* 127714791: 5S ribosomal RNA [K01981]
* 127714799: 5S ribosomal RNA [K01981]
* 127714804: 5S ribosomal RNA [K01981]
* 127714813: 5S ribosomal RNA [K01981]
* 127714818: 5S ribosomal RNA [K01981]
* 127714824: 5S ribosomal RNA [K01981]
* 127714832: 5S ribosomal RNA [K01981]
* 127714839: 5S ribosomal RNA [K01981]
* 127714843: 5S ribosomal RNA [K01981]
* 127714852: 5S ribosomal RNA [K01981]
* 127714858: 5S ribosomal RNA [K01981]
* 127714864: 5S ribosomal RNA [K01981]
* 127714870: 5S ribosomal RNA [K01981]
* 127714876: 5S ribosomal RNA [K01981]
* 127714881: 5S ribosomal RNA [K01981]
* 127714890: 5S ribosomal RNA [K01981]
* 127714899: 5S ribosomal RNA [K01981]
* 127714905: 5S ribosomal RNA [K01981]
* 127714912: 5S ribosomal RNA [K01981]
* 127714920: 5S ribosomal RNA [K01981]
* 127714926: 5S ribosomal RNA [K01981]
* 127714935: 5S ribosomal RNA [K01981]
* 127714940: 5S ribosomal RNA [K01981]
* 127714947: 5S ribosomal RNA [K01981]
* 127714952: 5S ribosomal RNA [K01981]
* 127714958: 5S ribosomal RNA [K01981]
* 127714965: 5S ribosomal RNA [K01981]
* 127714970: 5S ribosomal RNA [K01981]
* 127714974: 5S ribosomal RNA [K01981]
* 127714980: 5S ribosomal RNA [K01981]
* 127714982: 5S ribosomal RNA [K01981]
* 127714988: 5S ribosomal RNA [K01981]
* 127714996: 5S ribosomal RNA [K01981]
* 127714997: 5S ribosomal RNA [K01981]
* 127715006: 5S ribosomal RNA [K01981]
* 127715013: 5S ribosomal RNA [K01981]
* 127715020: 5S ribosomal RNA [K01981]
* 127715030: 5S ribosomal RNA [K01981]
* 127715035: 5S ribosomal RNA [K01981]
* 127715038: 5S ribosomal RNA [K01981]
* 127715046: 5S ribosomal RNA [K01981]
* 127715053: 5S ribosomal RNA [K01981]
* 127715059: 5S ribosomal RNA [K01981]
* 127715065: 5S ribosomal RNA [K01981]
* 127715068: 5S ribosomal RNA [K01981]
* 127715072: 5S ribosomal RNA [K01981]
* 127715078: 5S ribosomal RNA [K01981]
* 127715084: 5S ribosomal RNA [K01981]
* 127715088: 5S ribosomal RNA [K01981]
* 127715092: 5S ribosomal RNA [K01981]
* 127715097: 5S ribosomal RNA [K01981]
* 127715103: 5S ribosomal RNA [K01981]
* 127715109: 5S ribosomal RNA [K01981]
* 127715117: 5S ribosomal RNA [K01981]
* 127715124: 5S ribosomal RNA [K01981]
* 127715126: 5S ribosomal RNA [K01981]
* 127715128: 5S ribosomal RNA [K01981]
* 127715132: 5S ribosomal RNA [K01981]
* 127715141: 5S ribosomal RNA [K01981]
* 127715149: 5S ribosomal RNA [K01981]
* 127715156: 5S ribosomal RNA [K01981]
* 127715158: 5S ribosomal RNA [K01981]
* 127715161: 5S ribosomal RNA [K01981]
* 127715164: 5S ribosomal RNA [K01981]
* 127715170: 5S ribosomal RNA [K01981]
* 127715176: 5S ribosomal RNA [K01981]
* 127715183: 5S ribosomal RNA [K01981]
* 127715190: 5S ribosomal RNA [K01981]
* 127715200: 5S ribosomal RNA [K01981]
* 127715211: 5S ribosomal RNA [K01981]
* 127715217: 5S ribosomal RNA [K01981]
* 127715222: 5S ribosomal RNA [K01981]
* 127715227: 5S ribosomal RNA [K01981]
* 127715235: 5S ribosomal RNA [K01981]
* 127715240: 5S ribosomal RNA [K01981]
* 127715246: 5S ribosomal RNA [K01981]
* 127715254: 5S ribosomal RNA [K01981]
* 127715257: 5S ribosomal RNA [K01981]
* 127715262: 5S ribosomal RNA [K01981]
* 127715266: 5S ribosomal RNA [K01981]
* 127715271: 5S ribosomal RNA [K01981]
* 127715276: 5S ribosomal RNA [K01981]
* 127715282: 5S ribosomal RNA [K01981]
* 127715287: 5S ribosomal RNA [K01981]
* 127715290: 5S ribosomal RNA [K01981]
* 127715297: 5S ribosomal RNA [K01981]
* 127715306: 5S ribosomal RNA [K01981]
* 127715312: 5S ribosomal RNA [K01981]
* 127715318: 5S ribosomal RNA [K01981]
* 127715326: 5S ribosomal RNA [K01981]
* 127715333: 5S ribosomal RNA [K01981]
* 127715341: 5S ribosomal RNA [K01981]
* 127715344: 5S ribosomal RNA [K01981]
* 127715346: 5S ribosomal RNA [K01981]
* 127715347: 5S ribosomal RNA [K01981]
* 127715354: 5S ribosomal RNA [K01981]
* 127715360: 5S ribosomal RNA [K01981]
* 127715367: 5S ribosomal RNA [K01981]
* 127715378: 5S ribosomal RNA [K01981]
* 127715380: 5S ribosomal RNA [K01981]
* 127715382: 5S ribosomal RNA [K01981]
* 127715387: 5S ribosomal RNA [K01981]
* 127715393: 5S ribosomal RNA [K01981]
* 127715398: 5S ribosomal RNA [K01981]
* 127715404: 5S ribosomal RNA [K01981]
* 127715412: 5S ribosomal RNA [K01981]
* 127715419: 5S ribosomal RNA [K01981]
* 127715424: 5S ribosomal RNA [K01981]
* 127715429: 5S ribosomal RNA [K01981]
* 127715431: 5S ribosomal RNA [K01981]
* 127715438: 5S ribosomal RNA [K01981]
* 127715445: 5S ribosomal RNA [K01981]
* 127715452: 5S ribosomal RNA [K01981]
* 127715455: 5S ribosomal RNA [K01981]
* 127715458: 5S ribosomal RNA [K01981]
* 127715464: 5S ribosomal RNA [K01981]
* 127715466: 5S ribosomal RNA [K01981]
* 127715468: 5S ribosomal RNA [K01981]
* 127715475: 5S ribosomal RNA [K01981]
* 127715481: 5S ribosomal RNA [K01981]
* 127715487: 5S ribosomal RNA [K01981]
* 127715496: 5S ribosomal RNA [K01981]
* 127715501: 5S ribosomal RNA [K01981]
* 127715508: 5S ribosomal RNA [K01981]
* 127715515: 5S ribosomal RNA [K01981]
* 127715521: 5S ribosomal RNA [K01981]
* 127715525: 5S ribosomal RNA [K01981]
* 127715531: 5S ribosomal RNA [K01981]
* 127715533: 5S ribosomal RNA [K01981]
* 127715535: 5S ribosomal RNA [K01981]
* 127715539: 5S ribosomal RNA [K01981]
* 127715542: 5S ribosomal RNA [K01981]
* 127715550: 5S ribosomal RNA [K01981]
* 127715557: 5S ribosomal RNA [K01981]
* 127715564: 5S ribosomal RNA [K01981]
* 127715571: 5S ribosomal RNA [K01981]
* 127715578: 5S ribosomal RNA [K01981]
* 127715584: 5S ribosomal RNA [K01981]
* 127715590: 5S ribosomal RNA [K01981]
* 127715597: 5S ribosomal RNA [K01981]
* 127715605: 5S ribosomal RNA [K01981]
* 127715609: 5S ribosomal RNA [K01981]
* 127715613: 5S ribosomal RNA [K01981]
* 127715618: 5S ribosomal RNA [K01981]
* 127715624: 5S ribosomal RNA [K01981]
* 127715625: 5S ribosomal RNA [K01981]
* 127715631: 5S ribosomal RNA [K01981]
* 127715636: 5S ribosomal RNA [K01981]
* 127715640: 5S ribosomal RNA [K01981]
* 127715642: 5S ribosomal RNA [K01981]
* 127715644: 5S ribosomal RNA [K01981]
* 127715647: 5S ribosomal RNA [K01981]
* 127715648: 5S ribosomal RNA [K01981]
* 127715649: 5S ribosomal RNA [K01981]
* 127715650: 5S ribosomal RNA [K01981]
* 127715654: 5S ribosomal RNA [K01981]
* 127715661: 5S ribosomal RNA [K01981]
* 127715668: 5S ribosomal RNA [K01981]
* 127715674: 5S ribosomal RNA [K01981]
* 127715677: 5S ribosomal RNA [K01981]
* 127715682: 5S ribosomal RNA [K01981]
* 127715689: 5S ribosomal RNA [K01981]
* 127715698: 5S ribosomal RNA [K01981]
* 127715707: 5S ribosomal RNA [K01981]
* 127715709: 5S ribosomal RNA [K01981]
* 127715714: 5S ribosomal RNA [K01981]
* 127715719: 5S ribosomal RNA [K01981]
* 127715726: 5S ribosomal RNA [K01981]
* 127715728: 5S ribosomal RNA [K01981]
* 127715729: 5S ribosomal RNA [K01981]
* 127715732: 5S ribosomal RNA [K01981]
* 127715741: 5S ribosomal RNA [K01981]
* 127715749: 5S ribosomal RNA [K01981]
* 127715756: 5S ribosomal RNA [K01981]
* 127715764: 5S ribosomal RNA [K01981]
* 127715772: 5S ribosomal RNA [K01981]
* 127715780: 5S ribosomal RNA [K01981]
* 127715787: 5S ribosomal RNA [K01981]
* 127715795: 5S ribosomal RNA [K01981]
* 127715803: 5S ribosomal RNA [K01981]
* 127715811: 5S ribosomal RNA [K01981]
* 127715816: 5S ribosomal RNA [K01981]
* 127715823: 5S ribosomal RNA [K01981]
* 127715832: 5S ribosomal RNA [K01981]
* 127715839: 5S ribosomal RNA [K01981]
* 127715847: 5S ribosomal RNA [K01981]
* 127715855: 5S ribosomal RNA [K01981]
* 127715863: 5S ribosomal RNA [K01981]
* 127715871: 5S ribosomal RNA [K01981]
* 127715878: 5S ribosomal RNA [K01981]
* 127715886: 5S ribosomal RNA [K01981]
* 127715895: 5S ribosomal RNA [K01981]
* 127715902: 5S ribosomal RNA [K01981]
* 127715910: 5S ribosomal RNA [K01981]
* 127715919: 5S ribosomal RNA [K01981]
* 127715927: 5S ribosomal RNA [K01981]
* 127715934: 5S ribosomal RNA [K01981]
* 127715942: 5S ribosomal RNA [K01981]
* 127715950: 5S ribosomal RNA [K01981]
* 127715957: 5S ribosomal RNA [K01981]
* 127715965: 5S ribosomal RNA [K01981]
* 127715974: 5S ribosomal RNA [K01981]
* 127715979: 5S ribosomal RNA [K01981]
* 127715986: 5S ribosomal RNA [K01981]
* 127715994: 5S ribosomal RNA [K01981]
* 127716001: 5S ribosomal RNA [K01981]
* 127716005: 5S ribosomal RNA [K01981]
* 127716008: 5S ribosomal RNA [K01981]
* 127716013: 5S ribosomal RNA [K01981]
* 127716017: 5S ribosomal RNA [K01981]
* 127716020: 5S ribosomal RNA [K01981]
* 127716028: 5S ribosomal RNA [K01981]
* 127716039: 5S ribosomal RNA [K01981]
* 127716050: 5S ribosomal RNA [K01981]
* 127716061: 5S ribosomal RNA [K01981]
* 127716065: 5S ribosomal RNA [K01981]
* 127716073: 5S ribosomal RNA [K01981]
* 127716081: 5S ribosomal RNA [K01981]
* 127716087: 5S ribosomal RNA [K01981]
* 127716093: 5S ribosomal RNA [K01981]
* 127716098: 5S ribosomal RNA [K01981]
* 127716105: 5S ribosomal RNA [K01981]
* 127716114: 5S ribosomal RNA [K01981]
* 127716122: 5S ribosomal RNA [K01981]
* 127716126: 5S ribosomal RNA [K01981]
* 127716127: 5S ribosomal RNA [K01981]
* 127716131: 5S ribosomal RNA [K01981]
* 127716133: 5S ribosomal RNA [K01981]
* 127716138: 5S ribosomal RNA [K01981]
* 127716140: 5S ribosomal RNA [K01981]
* 127716147: 5S ribosomal RNA [K01981]
* 127716151: 5S ribosomal RNA [K01981]
* 127716160: 5S ribosomal RNA [K01981]
* 127716165: 5S ribosomal RNA [K01981]
* 127716170: 5S ribosomal RNA [K01981]
* 127716174: 5S ribosomal RNA [K01981]
* 127716179: 5S ribosomal RNA [K01981]
* 127716186: 5S ribosomal RNA [K01981]
* 127716193: 5S ribosomal RNA [K01981]
* 127716201: 5S ribosomal RNA [K01981]
* 127716210: 5S ribosomal RNA [K01981]
* 127716219: 5S ribosomal RNA [K01981]
* 127716225: 5S ribosomal RNA [K01981]
* 127716234: 5S ribosomal RNA [K01981]
* 127716235: 5S ribosomal RNA [K01981]
* 127716237: 5S ribosomal RNA [K01981]
* 127716242: 5S ribosomal RNA [K01981]
* 127716248: 5S ribosomal RNA [K01981]
* 127716250: 5S ribosomal RNA [K01981]
* 127716251: 5S ribosomal RNA [K01981]
* 127716254: 5S ribosomal RNA [K01981]
* 127716257: 5S ribosomal RNA [K01981]
* 127716260: 5S ribosomal RNA [K01981]
* 127716268: 5S ribosomal RNA [K01981]
* 127716275: 5S ribosomal RNA [K01981]
* 127716280: 5S ribosomal RNA [K01981]
* 127716288: 5S ribosomal RNA [K01981]
* 127716292: 5S ribosomal RNA [K01981]
* 127716299: 5S ribosomal RNA [K01981]
* 127716302: 5S ribosomal RNA [K01981]
* 127716305: 5S ribosomal RNA [K01981]
* 127716312: 5S ribosomal RNA [K01981]
* 127716320: 5S ribosomal RNA [K01981]
* 127716327: 5S ribosomal RNA [K01981]
* 127716333: 5S ribosomal RNA [K01981]
* 127716339: 5S ribosomal RNA [K01981]
* 127716343: 5S ribosomal RNA [K01981]
* 127716350: 5S ribosomal RNA [K01981]
* 127716355: 5S ribosomal RNA [K01981]
* 127716357: 5S ribosomal RNA [K01981]
* 127716361: 5S ribosomal RNA [K01981]
* 127716367: 5S ribosomal RNA [K01981]
* 127716374: 5S ribosomal RNA [K01981]
* 127716380: 5S ribosomal RNA [K01981]
* 127716386: 5S ribosomal RNA [K01981]
* 127716391: 5S ribosomal RNA [K01981]
* 127716395: 5S ribosomal RNA [K01981]
* 127716402: 5S ribosomal RNA [K01981]
* 127716406: 5S ribosomal RNA [K01981]
* 127716410: 5S ribosomal RNA [K01981]
* 127716416: 5S ribosomal RNA [K01981]
* 127716426: 5S ribosomal RNA [K01981]
* 127716433: 5S ribosomal RNA [K01981]
* 127716438: 5S ribosomal RNA [K01981]
* 127716443: 5S ribosomal RNA [K01981]
* 127716447: 5S ribosomal RNA [K01981]
* 127716449: 5S ribosomal RNA [K01981]
* 127716452: 5S ribosomal RNA [K01981]
* 127716455: 5S ribosomal RNA [K01981]
* 127716460: 5S ribosomal RNA [K01981]
* 127716467: 5S ribosomal RNA [K01981]
* 127716471: 5S ribosomal RNA [K01981]
* 127716476: 5S ribosomal RNA [K01981]
* 127716482: 5S ribosomal RNA [K01981]
* 127716489: 5S ribosomal RNA [K01981]
* 127716494: 5S ribosomal RNA [K01981]
* 127716497: 5S ribosomal RNA [K01981]
* 127716502: 5S ribosomal RNA [K01981]
* 127716505: 5S ribosomal RNA [K01981]
* 127716512: 5S ribosomal RNA [K01981]
* 127716521: 5S ribosomal RNA [K01981]
* 127716531: 5S ribosomal RNA [K01981]
* 127716539: 5S ribosomal RNA [K01981]
* 127716544: 5S ribosomal RNA [K01981]
* 127716549: 5S ribosomal RNA [K01981]
* 127716553: 5S ribosomal RNA [K01981]
* 127716560: 5S ribosomal RNA [K01981]
* 127716567: 5S ribosomal RNA [K01981]
* 127716568: 5S ribosomal RNA [K01981]
* 127716574: 5S ribosomal RNA [K01981]
* 127716579: 5S ribosomal RNA [K01981]
* 127716585: 5S ribosomal RNA [K01981]
* 127716591: 5S ribosomal RNA [K01981]
* 127716593: 5S ribosomal RNA [K01981]
* 127716597: 5S ribosomal RNA [K01981]
* 127716602: 5S ribosomal RNA [K01981]
* 127716607: 5S ribosomal RNA [K01981]
* 127716612: 5S ribosomal RNA [K01981]
* 127716617: 5S ribosomal RNA [K01981]
* 127716623: 5S ribosomal RNA [K01981]
* 127716629: 5S ribosomal RNA [K01981]
* 127716638: 5S ribosomal RNA [K01981]
* 127716647: 5S ribosomal RNA [K01981]
* 127716650: 5S ribosomal RNA [K01981]
* 127716668: 5S ribosomal RNA [K01981]
* 127716686: 5S ribosomal RNA [K01981]
* 127716741: 5S ribosomal RNA [K01981]
* 127716851: 5S ribosomal RNA [K01981]
* 127716862: 5S ribosomal RNA [K01981]
* 127716873: 5S ribosomal RNA [K01981]
* 127716884: 5S ribosomal RNA [K01981]
* 127716896: 5S ribosomal RNA [K01981]
* 127716907: 5S ribosomal RNA [K01981]
* 127716918: 5S ribosomal RNA [K01981]
* 127716929: 5S ribosomal RNA [K01981]
* 127716940: 5S ribosomal RNA [K01981]
* 127716951: 5S ribosomal RNA [K01981]
* 127716962: 5S ribosomal RNA [K01981]
* 127727262: 5S ribosomal RNA [K01981]
* 127727263: 5S ribosomal RNA [K01981]
* 127727264: 5S ribosomal RNA [K01981]
* 127727265: 5S ribosomal RNA [K01981]
* 127727266: 5S ribosomal RNA [K01981]
* 127727267: 5S ribosomal RNA [K01981]
* 127727268: 5S ribosomal RNA [K01981]
* 127727269: 5S ribosomal RNA [K01981]
* 127727270: 5S ribosomal RNA [K01981]
* 127727271: 5S ribosomal RNA [K01981]
* 127727272: 5S ribosomal RNA [K01981]
* 127727273: 5S ribosomal RNA [K01981]
* 127727274: 5S ribosomal RNA [K01981]
* 127727275: 5S ribosomal RNA [K01981]
* 127727276: 5S ribosomal RNA [K01981]
* 127727277: 5S ribosomal RNA [K01981]
* 127727279: 5S ribosomal RNA [K01981]
* 127727280: 5S ribosomal RNA [K01981]
* 127727281: 5S ribosomal RNA [K01981]
* 127727282: 5S ribosomal RNA [K01981]
* 127727283: 5S ribosomal RNA [K01981]
* 127727285: 5S ribosomal RNA [K01981]
* 127736256: 5S ribosomal RNA [K01981]
* 127699880: 5.8S ribosomal RNA [K01986]
* 127716732: 5.8S ribosomal RNA [K01986]
* 127722479: 5.8S ribosomal RNA [K01986]
* 127722880: 5.8S ribosomal RNA [K01986]
* 127732032: 5.8S ribosomal RNA [K01986]
* 127732462: 5.8S ribosomal RNA [K01986]
* 127732892: 5.8S ribosomal RNA [K01986]
* 127709855: 40S ribosomal protein SA-like [K02998]
* 127708517: 40S ribosomal protein S2 [K02981]
* 127714783: 40S ribosomal protein S3-B [K02985]
* 127714122: 40S ribosomal protein S3a-like [K02984]
* 127724604: 40S ribosomal protein S4-like isoform X1 [K02987]
* 127729126: 40S ribosomal protein S5 [K02989]
* 127733039: 40S ribosomal protein S6-like [K02991]
* 127709279: 40S ribosomal protein S7-like [K02993]
* 127723150: 40S ribosomal protein S8-like [K02995]
* 127709335: 40S ribosomal protein S9 [K02997]
* 127706445: 40S ribosomal protein S10-like [K02947]
* 127706363: 40S ribosomal protein S11-like [K02949]
* 127735409: 40S ribosomal protein S12-like [K02951]
* 127705924: 40S ribosomal protein S13 [K02953]
* 127707982: 40S ribosomal protein S14 [K02955]
* 127733827: 40S ribosomal protein S15-like [K02958]
* 127709937: 40S ribosomal protein S15Aa [K02957]
* 127705294: 40S ribosomal protein S16 [K02960]
* 127733538: 40S ribosomal protein S17-like [K02962]
* 127728151: 40S ribosomal protein S18 isoform X1 [K02964]
* 127700545: 40S ribosomal protein S19-like [K02966]
* 127732382: 40S ribosomal protein S20 [K02969]
* 127727247: 40S ribosomal protein S21-like [K02971]
* 127705277: 40S ribosomal protein S23 [K02973]
* 127707640: 40S ribosomal protein S24-like [K02974]
* 127709148: 40S ribosomal protein S24-like [K02974]
* 127700718: 40S ribosomal protein S25-like [K02975]
* 127718777: 40S ribosomal protein S26-like [K02976]
* 127722178: 40S ribosomal protein S27-like [K02978]
* 127738767: ubiquitin-40S ribosomal protein S27a [K02977]
* 127698704: FAU ubiquitin-like and ribosomal protein S30 [K02983]
* 127709477: receptor of activated protein C kinase 1 [K14753]
* 127729493: 28S ribosomal protein S2, mitochondrial-like [K02967]
* 127710273: 28S ribosomal protein S7, mitochondrial-like [K02992]
* 127725636: 28S ribosomal protein S9, mitochondrial-like [K02996]
* 127734406: 28S ribosomal protein S16, mitochondrial-like [K02959]
* 127728857: 28S ribosomal protein S21, mitochondrial-like [K02970]
* 127708592: 28S ribosomal protein S24, mitochondrial-like [K17403]
* 127726927: probable 28S ribosomal protein S25, mitochondrial [K17404]
* 127727107: 28S ribosomal protein S33, mitochondrial-like [K17411]
* 127725833: 28S ribosomal protein S35, mitochondrial-like isoform X1 [K17413]
* 127735208: alpha-ketoglutarate dehydrogenase component 4-like isoform X1 [K17414]
* 127709873: 60S ribosomal protein L3-like [K02925]
* 127734710: 60S ribosomal protein L4-like isoform X1 [K02930]
* 127728661: 60S ribosomal protein L5-like [K02932]
* 127711341: 60S ribosomal protein L6-like isoform X1 [K02934]
* 127723621: 60S ribosomal protein L7-like isoform X1 [K02937]
* 127728978: 60S ribosomal protein L7a-like [K02936]
* 127737950: 60S ribosomal protein L8-like [K02938]
* 127715119: 60S ribosomal protein L9-like [K02940]
* 127708983: 60S ribosomal protein L10-like [K02866]
* 127724491: 60S ribosomal protein L10a-like [K02865]
* 127723406: 60S ribosomal protein L11-like [K02868]
* 127705802: 60S ribosomal protein L12-like [K02870]
* 127701093: 60S ribosomal protein L13-like [K02873]
* 127724113: 60S ribosomal protein L13a-like [K02872]
* 127702542: 60S ribosomal protein L14-like isoform X1 [K02875]
* 127706476: 60S ribosomal protein L15-like [K02877]
* 127735538: 60S ribosomal protein L17-like [K02880]
* 127710312: 60S ribosomal protein L18-like [K02883]
* 127721818: 60S ribosomal protein L18a-like [K02882]
* 127736706: 60S ribosomal protein L21-like [K02889]
* 127730328: 60S ribosomal protein L23 [K02894]
* 127724092: 60S ribosomal protein L24-like [K02896]
* 127734250: probable ribosome biogenesis protein RLP24 [K02896]
* 127734251: probable ribosome biogenesis protein RLP24 [K02896]
* 127735406: 60S ribosomal protein L26-like [K02898]
* 127730692: 60S ribosomal protein L27-like [K02901]
* 127705074: 60S ribosomal protein L27a-like [K02900]
* 127730206: 60S ribosomal protein L28-like [K02903]
* 127722983: 60S ribosomal protein L30-like [K02908]
* 127715386: 60S ribosomal protein L31-like [K02910]
* 127704862: 60S ribosomal protein L32-like [K02912]
* 127709260: 60S ribosomal protein L34-like [K02915]
* 127728344: 60S ribosomal protein L35-like [K02918]
* 127737793: 60S ribosomal protein L35a-like [K02917]
* 127706506: 60S ribosomal protein L37-like [K02922]
* 127730424: 60S ribosomal protein L37a [K02921]
* 127700422: ubiquitin-60S ribosomal protein L40 [K02927]
* 127723350: 60S acidic ribosomal protein P0-like [K02941]
* 127722987: 60S acidic ribosomal protein P1-like [K02942]
* 127712184: 60S acidic ribosomal protein P2-like [K02943]
* 127701569: 39S ribosomal protein L3, mitochondrial-like [K02906]
* 127738293: 39S ribosomal protein L4, mitochondrial-like [K02926]
* 127739196: 39S ribosomal protein L11, mitochondrial-like [K02867]
* 127708582: 39S ribosomal protein L12, mitochondrial-like [K02935]
* 127706487: 39S ribosomal protein L13, mitochondrial-like isoform X1 [K02871]
* 127723125: 39S ribosomal protein L15, mitochondrial-like [K02876]
* 127728139: 39S ribosomal protein L17, mitochondrial-like [K02879]
* 127725606: 39S ribosomal protein L19, mitochondrial-like [K02884]
* 127716198: 39S ribosomal protein L22, mitochondrial-like [K02890]
* 127733867: probable 39S ribosomal protein L24, mitochondrial isoform X1 [K02895]
* 127715666: 39S ribosomal protein L28, mitochondrial-like [K02902]
* 127698514: 50S ribosomal protein L33-like [K02913]
* 127700994: 39S ribosomal protein L38, mitochondrial-like [K17419]
* 127702045: 39S ribosomal protein L39, mitochondrial-like [K17420]
* 127700644: 39S ribosomal protein L40, mitochondrial-like [K17421]
* 127734653: 39S ribosomal protein L43, mitochondrial-like [K17424]
* 127728116: probable 39S ribosomal protein L45, mitochondrial [K17426]
* 127732897: 39S ribosomal protein L55, mitochondrial-like [K17436]
* 127713120: ribosomal protein 63, mitochondrial-like [K29076]
* 127708608: peptidyl-tRNA hydrolase ICT1, mitochondrial-like [K15033; EC 3.1.1.29]
* 127718054: growth arrest and DNA damage-inducible proteins-interacting protein 1-like [K29077]
